Methionine and cysteine metabolism in Anaerostipes caccae ERR171259
Subsystem of AGORA2 Anaerostipes caccae ERR171259, a genome-scale metabolic model of Anaerostipes caccae ERR171259, version 2.01. It holds 12 reactions and 13 genes.

reaction | equation | compartment | EC | gene rule | PMID
S-adenosylhomocysteine nucleosidase reversible | S-Adenosyl-L-homocysteine + H2O ⇌ Adenine + S-Ribosyl-L-homocysteine | cytosol | 3.2.2.9 | (ERR171259.contigs.RAST.CDS.1902 or ERR171259.contigs.RAST.CDS.2939) and (ERR171259.contigs.RAST.CDS.2939 or ERR171259.contigs.RAST.CDS.1902) | -
S-ribosylhomocysteine cleavage enzyme | S-Ribosyl-L-homocysteine → 4,5-dihydroxy-2,3-pentanedione + L-homocysteine | cytosol | 4.4.1.21 | ERR171259.contigs.RAST.CDS.2881 | -
O-Acetyl-L-homoserine acetate-lyase | O-Acetyl-L-homoserine + Reduced thioredoxin + thiosulfate(2-) ⇌ Acetate + H+ + L-homocysteine + Sulfite + Oxidized thioredoxin | cytosol | 2.5.1.49 | ERR171259.contigs.RAST.CDS.259 or ERR171259.contigs.RAST.CDS.1266 | -
cysteine synthase (Thiosulfate) | O-Acetyl-L-serine + Reduced thioredoxin + thiosulfate(2-) ⇌ Acetate + L-cysteine + H+ + Sulfite + Oxidized thioredoxin | cytosol | 2.5.1.47 | ERR171259.contigs.RAST.CDS.1688 | -
5-MethyltetrahydrofolateL-homocysteine S-methyltransferase | 5-Methyltetrahydrofolate + L-homocysteine ⇌ H+ + L-methionine + 5,6,7,8-Tetrahydrofolate | cytosol | 2.1.1.13 | ERR171259.contigs.RAST.CDS.1269 or ERR171259.contigs.RAST.CDS.1268 | -
Methionine Adenosyltransferase | ATP + H2O + L-methionine → S-Adenosyl-L-methionine + phosphate + Diphosphate | cytosol | 2.5.1.6 | ERR171259.contigs.RAST.CDS.850 | -
O-acetylhomoserine (thiol)-lyase | O-Acetyl-L-homoserine + Hydrogen sulfide → Acetate + H+ + L-homocysteine | cytosol | 2.5.1.49 | ERR171259.contigs.RAST.CDS.1266 or ERR171259.contigs.RAST.CDS.259 | -
homoserine O-succinyltransferase | L-homoserine + Succinyl-CoA → CoA + O-Succinyl-L-homoserine | cytosol | 2.3.1.46 | ERR171259.contigs.RAST.CDS.2549 | -
O-succinylhomoserine lyase (H2S), irreversible | Hydrogen sulfide + O-Succinyl-L-homoserine → H+ + L-homocysteine + Succinate | cytosol | 4.2.99.9 | ERR171259.contigs.RAST.CDS.259 or ERR171259.contigs.RAST.CDS.1266 | -
Serine acetyltransferase (EC 2.3.1.30) | Acetyl-CoA + L-serine → O-Acetyl-L-serine + CoA | cytosol | 2.3.1.30 | ERR171259.contigs.RAST.CDS.362 | -
cysteine synthase | O-Acetyl-L-serine + Hydrogen sulfide → Acetate + L-cysteine + H+ | cytosol | 2.5.1.47 | ERR171259.contigs.RAST.CDS.1688 | -
L-Serine Ammonia-Lyase Ec:4.3.1.17 | L-serine → Ammonium + Pyruvate | cytosol | 4.3.1.17 | ERR171259.contigs.RAST.CDS.1296 and ERR171259.contigs.RAST.CDS.1297 | -

Genes: ERR171259.contigs.RAST.CDS.1902, ERR171259.contigs.RAST.CDS.2939, ERR171259.contigs.RAST.CDS.1266, ERR171259.contigs.RAST.CDS.259, ERR171259.contigs.RAST.CDS.1688, ERR171259.contigs.RAST.CDS.2549, ERR171259.contigs.RAST.CDS.850, ERR171259.contigs.RAST.CDS.1269, ERR171259.contigs.RAST.CDS.1268, ERR171259.contigs.RAST.CDS.2881, ERR171259.contigs.RAST.CDS.362, ERR171259.contigs.RAST.CDS.1296, ERR171259.contigs.RAST.CDS.1297